Organism: Alkaliphilus oremlandii OhILAs. Proteins placed by automatic annotation (unreviewed entries).

Sub-pathway: sirohydrochlorin from precorrin-2
Step 1 of 1: precorrin-2 dehydrogenase (EC 1.3.1.76). Genes: Clos_1326 (A8MGE3)
  precorrin-2 + NAD(+) = sirohydrochlorin + NADH + 2 H(+) [RHEA:15613]

Pathway: siroheme biosynthesis (porphyrin-containing compound metabolism) in Alkaliphilus oremlandii OhILAs.
